Carbon fixation pathways in prokaryotes - Lactobacillus mulieris
KEGG pathway lmul00720
Organism: Lactobacillus mulieris (Prokaryotes > Bacteria > Bacilli > Lactobacillus)
Derived from the reference map by orthology, which does not show that the pathway is active here.
Only part of this genome's gene assignments is listed here.
Class: Metabolism > Energy metabolism

[Reactions]
Fumarate <=> (S)-Malate. (S)-Malate <=> Fumarate + H2O (R01082, EC 4.2.1.2). Catalysed by fumarate hydratase, class II: PUW59_04970.
Acetoacetyl-CoA => Acetyl-CoA. 2 Acetyl-CoA <=> CoA + Acetoacetyl-CoA (R00238, EC 2.3.1.9). Catalysed by acetyl-CoA C-acetyltransferase: PUW59_06985.
Formate + Tetrahydrofolate => 10-Formyltetrahydrofolate. Tetrahydrofolate + Formate + ATP <=> ADP + Orthophosphate + 10-Formyltetrahydrofolate (R00943, EC 6.3.4.3). Catalysed by formate--tetrahydrofolate ligase: PUW59_04035.
10-Formyltetrahydrofolate => 5,10-Methenyltetrahydrofolate. 5,10-Methenyltetrahydrofolate + H2O <=> 10-Formyltetrahydrofolate + H+ (R01655, EC 3.5.4.9). Catalysed by methylenetetrahydrofolate dehydrogenase (NADP+) / methenyltetrahydrofolate cyclohydrolase: PUW59_05970.
5,10-Methenyltetrahydrofolate => 5,10-Methylenetetrahydrofolate. 5,10-Methylenetetrahydrofolate + NADP+ <=> 5,10-Methenyltetrahydrofolate + NADPH (R01220, EC 1.5.1.5). Catalysed by methylenetetrahydrofolate dehydrogenase (NADP+) / methenyltetrahydrofolate cyclohydrolase: PUW59_05970.
Acetyl-CoA <=> Acetyl phosphate. Acetyl-CoA + Orthophosphate <=> CoA + Acetyl phosphate (R00230, EC 2.3.1.8). Catalysed by phosphate acetyltransferase: pta (PUW59_06550).
